Pyrroloquinoline quinone biosynthesis in Pseudomonas protegens Pf-5

Class: Cofactor biosynthesis. Proteins placed by automatic annotation (unreviewed entries).

Member: pyrroloquinoline-quinone synthase (EC 1.3.3.11). Genes: pqqC (PFL_5675, Q4K4V0)
  6-(2-amino-2-carboxyethyl)-7,8-dioxo-1,2,3,4,7,8-hexahydroquinoline-2,4-dicarboxylate + 3 O2 = pyrroloquinoline quinone + 2 H2O2 + 2 H2O + H(+) [RHEA:10692]
Other members. Genes: pqqB (PFL_5674, Q4K4V1), pqqA_1 (PFL_5673, Q4K4V2), pqqF (PFL_5672, Q4K4V3), pqqB (PFL_2224, Q4KEK2), pqqA_2 (PFL_2223, Q4KEK3)
